Pathway: Pyrimidine metabolism - Gynuella sunshinyii
KEGG pathway gsn00240
Organism: Gynuella sunshinyii (Prokaryotes > Bacteria > other Gammaproteobacteria > Gynuella)
Derived from the reference map by orthology, which does not show that the pathway is active here.
Class: Metabolism > Nucleotide metabolism

Pyrimidine degradation, uracil => beta-alanine, thymine => 3-aminoisobutanoate (module M00046, complete in this genome)
1) Uracil <=> 5,6-Dihydrouracil. 5,6-Dihydrouracil + NAD+ <=> Uracil + NADH + H+ (R00977, EC 1.3.1.1). Catalysed by dihydropyrimidine dehydrogenase (NAD+) subunit PreT: YC6258_05024; dihydropyrimidine dehydrogenase (NAD+) subunit PreA: YC6258_05025.
2) 5,6-Dihydrouracil <=> 3-Ureidopropionate. 5,6-Dihydrouracil + H2O <=> 3-Ureidopropionate (R02269, EC 3.5.2.2). Catalysed by dihydropyrimidinase: YC6258_05276.
3) 3-Ureidopropionate => beta-Alanine. 3-Ureidopropionate + H2O <=> beta-Alanine + CO2 + Ammonia (R00905, EC 3.5.1.6). Catalysed by beta-ureidopropionase / N-carbamoyl-L-amino-acid hydrolase: YC6258_05277.
4) New starting compound: Thymine <=> (R)-5,6-Dihydrothymine. (R)-5,6-Dihydrothymine + NAD+ <=> Thymine + NADH + H+ (R11026, EC 1.3.1.1). Catalysed by dihydropyrimidine dehydrogenase (NAD+) subunit PreT: YC6258_05024; dihydropyrimidine dehydrogenase (NAD+) subunit PreA: YC6258_05025.
5) (R)-5,6-Dihydrothymine <=> (R)-3-Ureidoisobutyrate. (R)-5,6-Dihydrothymine + H2O <=> (R)-3-Ureidoisobutyrate (R03055, EC 3.5.2.2). Catalysed by dihydropyrimidinase: YC6258_05276.
6) (R)-3-Ureidoisobutyrate => (R)-3-Amino-2-methylpropanoate. (R)-3-Ureidoisobutyrate + H2O <=> (R)-3-Amino-2-methylpropanoate + CO2 + Ammonia (R04666, EC 3.5.1.6). Catalysed by beta-ureidopropionase / N-carbamoyl-L-amino-acid hydrolase: YC6258_05277.

De novo pyrimidine biosynthesis, glutamine (+ PRPP) => UMP (module M00051, complete in this genome)
1) L-Glutamine => Carbamoyl phosphate. 2 ATP + L-Glutamine + HCO3- + H2O <=> 2 ADP + Orthophosphate + L-Glutamate + Carbamoyl phosphate (R00575, EC 6.3.5.5). Catalysed by carbamoyl-phosphate synthase large subunit: YC6258_00302; carbamoyl-phosphate synthase small subunit: YC6258_00301.
2) Carbamoyl phosphate => N-Carbamoyl-L-aspartate. Carbamoyl phosphate + L-Aspartate <=> Orthophosphate + N-Carbamoyl-L-aspartate (R01397, EC 2.1.3.2). Catalysed by aspartate carbamoyltransferase catalytic subunit: YC6258_03243; aspartate carbamoyltransferase regulatory subunit: YC6258_03242.
3) N-Carbamoyl-L-aspartate <=> (S)-Dihydroorotate. (S)-Dihydroorotate + H2O <=> N-Carbamoyl-L-aspartate (R01993, EC 3.5.2.3). Catalysed by dihydroorotase: YC6258_04229.
4) (S)-Dihydroorotate <=> Orotate. (S)-Dihydroorotate + Quinone <=> Orotate + Hydroquinone (R01868, EC 1.3.5.2). Catalysed by dihydroorotate dehydrogenase: YC6258_03396.
5) Orotate + 5-Phospho-alpha-D-ribose 1-diphosphate <=> Orotidine 5'-phosphate. Orotidine 5'-phosphate + Diphosphate <=> Orotate + 5-Phospho-alpha-D-ribose 1-diphosphate (R01870, EC 2.4.2.10). Catalysed by orotate phosphoribosyltransferase: YC6258_01078.
6) Orotidine 5'-phosphate => UMP. Orotidine 5'-phosphate <=> UMP + CO2 (R00965, EC 4.1.1.23). Catalysed by orotidine-5'-phosphate decarboxylase: YC6258_01552.

Pyrimidine deoxyribonucleotide biosynthesis, UDP => dTTP (module M00938, complete in this genome)
1) UDP => dUDP. dUDP + Thioredoxin disulfide + H2O <=> Thioredoxin + UDP (R02018, EC 1.17.4.1). Catalysed by ribonucleoside-diphosphate reductase alpha chain: YC6258_01997, YC6258_02233; ribonucleoside-diphosphate reductase beta chain: YC6258_01998.
2) dUDP <=> dUTP. ATP + dUDP <=> ADP + dUTP (R02331, EC 2.7.4.6). Catalysed by nucleoside-diphosphate kinase: YC6258_02449.
3) dUTP => dUMP. dUTP + H2O <=> dUMP + Diphosphate (R02100, EC 3.6.1.23). Catalysed by dUTP diphosphatase: YC6258_01083.
4) dUMP => dTMP. dUMP + 5,10-Methylenetetrahydrofolate <=> Dihydrofolate + dTMP (R02101, EC 2.1.1.45). Catalysed by thymidylate synthase: YC6258_04844.
5) dTMP => dTDP. ATP + dTMP <=> ADP + dTDP (R02094, EC 2.7.4.9). Catalysed by dTMP kinase: YC6258_03289.
6) dTDP <=> dTTP. ATP + dTDP <=> ADP + dTTP (R02093, EC 2.7.4.6). Catalysed by nucleoside-diphosphate kinase: YC6258_02449.

Pyrimidine ribonucleotide biosynthesis, UMP => UDP/UTP,CDP/CTP (module M00052, complete in this genome)
1) UMP <=> UDP. ATP + UMP <=> ADP + UDP (R00158, EC 2.7.4.22). Catalysed by uridylate kinase: YC6258_02637.
2) UDP <=> UTP. ATP + UDP <=> ADP + UTP (R00156, EC 2.7.4.6). Catalysed by nucleoside-diphosphate kinase: YC6258_02449.
3) UTP => CTP. ATP + UTP + Ammonia <=> ADP + Orthophosphate + CTP (R00571, EC 6.3.4.2). Catalysed by CTP synthase: YC6258_02654. Alternatively: ATP + UTP + L-Glutamine + H2O <=> ADP + Orthophosphate + CTP + L-Glutamate (R00573, EC 6.3.4.2). Catalysed by CTP synthase: YC6258_02654.
4) CTP <=> CDP. ATP + CDP <=> ADP + CTP (R00570, EC 2.7.4.6). Catalysed by nucleoside-diphosphate kinase: YC6258_02449.

Deoxyribonucleotide biosynthesis, ADP/GDP/CDP/UDP => dATP/dGTP/dCTP/dUTP (module M00053, complete in this genome)
1) ADP => dADP. dADP + Thioredoxin disulfide + H2O <=> Thioredoxin + ADP (R02017, EC 1.17.4.1). Catalysed by ribonucleoside-diphosphate reductase alpha chain: YC6258_01997, YC6258_02233; ribonucleoside-diphosphate reductase beta chain: YC6258_01998.
2) dADP => dATP. ATP + dADP <=> ADP + dATP (R01137, EC 2.7.4.6). Catalysed by nucleoside-diphosphate kinase: YC6258_02449.
3) New starting compound: GDP => dGDP. dGDP + Thioredoxin disulfide + H2O <=> GDP + Thioredoxin (R02019, EC 1.17.4.1). Catalysed by ribonucleoside-diphosphate reductase alpha chain: YC6258_01997, YC6258_02233; ribonucleoside-diphosphate reductase beta chain: YC6258_01998.
4) dGDP => dGTP. ATP + dGDP <=> ADP + dGTP (R01857, EC 2.7.4.6). Catalysed by nucleoside-diphosphate kinase: YC6258_02449.
5) New starting compound: CDP => dCDP. dCDP + Thioredoxin disulfide + H2O <=> Thioredoxin + CDP (R02024, EC 1.17.4.1). Catalysed by ribonucleoside-diphosphate reductase alpha chain: YC6258_01997, YC6258_02233; ribonucleoside-diphosphate reductase beta chain: YC6258_01998.
6) dCDP <=> dCTP. ATP + dCDP <=> ADP + dCTP (R02326, EC 2.7.4.6). Catalysed by nucleoside-diphosphate kinase: YC6258_02449.
7) New starting compound: UDP => dUDP. Reaction R02018 (YC6258_01997, YC6258_02233, YC6258_01998), as in step 1 of module M00938.
8) dUDP <=> dUTP. Reaction R02331 (YC6258_02449), as in step 2 of module M00938.

Further reactions
  Uracil => UMP. UMP + Diphosphate <=> Uracil + 5-Phospho-alpha-D-ribose 1-diphosphate (R00966, EC 2.4.2.9). Catalysed by uracil phosphoribosyltransferase: YC6258_00864.
  UMP => Uridine. UMP + H2O <=> Uridine + Orthophosphate (R00963, EC 3.1.3.5). Catalysed by 5'-nucleotidase: YC6258_01115; 5'-nucleotidase / UDP-sugar diphosphatase: YC6258_05687.
  Uridine => UMP. ATP + Uridine <=> ADP + UMP (R00964, EC 2.7.1.48). Catalysed by uridine kinase: YC6258_01812.
  Uracil <=> Pseudouridine 5'-phosphate. Uracil + D-Ribose 5-phosphate <=> Pseudouridine 5'-phosphate + H2O (R01055, EC 4.2.1.70). Catalysed by pseudouridylate synthase: YC6258_01075.
  UMP => Uracil. UMP + H2O <=> Uracil + D-Ribose 5-phosphate (R12955, EC 3.2.2.10). Catalysed by pyrimidine/purine-5'-nucleotide nucleosidase: YC6258_00881.
  Uridine => UMP. UTP + Uridine <=> UDP + UMP (R00967). Catalysed by uridine kinase: YC6258_01812.
  Uridine => UMP. GTP + Uridine <=> GDP + UMP (R00968, EC 2.7.1.48). Catalysed by uridine kinase: YC6258_01812.
  Uridine => UMP. ITP + Uridine <=> IDP + UMP (R00970). Catalysed by uridine kinase: YC6258_01812.
  Uridine <=> Uracil. Uridine + Orthophosphate <=> Uracil + alpha-D-Ribose 1-phosphate (R01876, EC 2.4.2.2). Catalysed by purine/pyrimidine-nucleoside phosphorylase: YC6258_04534.
  Uridine => UMP. dGTP + Uridine <=> dGDP + UMP (R01880). Catalysed by uridine kinase: YC6258_01812.
  Uridine => UMP. dTTP + Uridine <=> dTDP + UMP (R02097). Catalysed by uridine kinase: YC6258_01812.
  Uridine => UMP. dCTP + Uridine <=> dCDP + UMP (R02327). Catalysed by uridine kinase: YC6258_01812.
  Uridine => UMP. dUTP + Uridine <=> dUDP + UMP (R02332). Catalysed by uridine kinase: YC6258_01812.
  dUMP => dUDP. ATP + dUMP <=> ADP + dUDP (R02098, EC 2.7.4.9). Catalysed by dTMP kinase: YC6258_03289.
  dUMP => Deoxyuridine. dUMP + H2O <=> Deoxyuridine + Orthophosphate (R02102, EC 3.1.3.5, 3.1.3.89). Catalysed by 5'-nucleotidase: YC6258_01115; 5'-deoxynucleotidase: YC6258_02623; 5'-nucleotidase / UDP-sugar diphosphatase: YC6258_05687.
  Deoxyuridine => dUMP. ATP + Deoxyuridine <=> ADP + dUMP (R02099, EC 2.7.1.21). Catalysed by thymidine kinase: YC6258_03744.
  Deoxyuridine <=> Uracil. Deoxyuridine + Orthophosphate <=> Uracil + 2-Deoxy-D-ribose 1-phosphate (R02484, EC 2.4.2.4). Catalysed by thymidine phosphorylase: YC6258_01002.
  dTMP => Thymidine. dTMP + H2O <=> Thymidine + Orthophosphate (R01569, EC 3.1.3.5, 3.1.3.89). Catalysed by 5'-nucleotidase: YC6258_01115; 5'-deoxynucleotidase: YC6258_02623; 5'-nucleotidase / UDP-sugar diphosphatase: YC6258_05687.
  Thymidine => dTMP. ATP + Thymidine <=> ADP + dTMP (R01567, EC 2.7.1.21). Catalysed by thymidine kinase: YC6258_03744.
  dTMP => Thymine. dTMP + H2O <=> Thymine + 2-Deoxy-D-ribose 1-phosphate (R12956, EC 3.2.2.10). Catalysed by pyrimidine/purine-5'-nucleotide nucleosidase: YC6258_00881.
  Thymidine <=> Thymine + 2-Deoxy-D-ribose 1-phosphate. Thymidine + Orthophosphate <=> Thymine + 2-Deoxy-D-ribose 1-phosphate (R01570, EC 2.4.2.2, 2.4.2.4). Catalysed by thymidine phosphorylase: YC6258_01002; purine/pyrimidine-nucleoside phosphorylase: YC6258_04534.
  dTTP => dTMP. dTTP + H2O <=> dTMP + Diphosphate (R11323, EC 3.6.1.9, 3.6.1.-). Catalysed by nucleoside triphosphate diphosphatase: YC6258_02509; nucleoside triphosphate pyrophosphatase: YC6258_05264.
  UTP => UMP. UTP + H2O <=> UMP + Diphosphate (R00662, EC 3.6.1.9, 3.6.1.-). Catalysed by nucleoside triphosphate diphosphatase: YC6258_02509; nucleoside triphosphate pyrophosphatase: YC6258_05264.
  UTP => dUTP. UTP + Formate <=> dUTP + CO2 + H2O (R11635, EC 1.1.98.6). Catalysed by ribonucleoside-triphosphate reductase (formate): YC6258_03994.
  CTP => CMP. CTP + H2O <=> CMP + Diphosphate (R00515, EC 3.6.1.9, 3.6.1.-). Catalysed by nucleoside triphosphate diphosphatase: YC6258_02509; nucleoside triphosphate pyrophosphatase: YC6258_05264.
  CMP => Cytosine. CMP + H2O <=> Cytosine + D-Ribose 5-phosphate (R00510, EC 3.2.2.10). Catalysed by pyrimidine/purine-5'-nucleotide nucleosidase: YC6258_00881.
  Cytosine => Uracil. Cytosine + H2O <=> Uracil + Ammonia (R00974, EC 3.5.4.1). Catalysed by cytosine/creatinine deaminase: YC6258_03092.
  Cytosine <=> Cytidine. Cytidine + Orthophosphate <=> Cytosine + alpha-D-Ribose 1-phosphate (R02296, EC 2.4.2.2). Catalysed by purine/pyrimidine-nucleoside phosphorylase: YC6258_04534.
  Cytidine => CMP. ATP + Cytidine <=> ADP + CMP (R00513, EC 2.7.1.48). Catalysed by uridine kinase: YC6258_01812.
  CMP => Cytidine. CMP + H2O <=> Cytidine + Orthophosphate (R00511, EC 3.1.3.5). Catalysed by 5'-nucleotidase: YC6258_01115; 5'-nucleotidase / UDP-sugar diphosphatase: YC6258_05687.
  Cytidine => CMP. UTP + Cytidine <=> UDP + CMP (R00516). Catalysed by uridine kinase: YC6258_01812.
  CMP <=> CDP. ATP + CMP <=> ADP + CDP (R00512, EC 2.7.4.25). Catalysed by CMP/dCMP kinase: YC6258_04414.
  dCMP => dUMP. dCMP + H2O <=> dUMP + Ammonia (R01663, EC 3.5.4.12). Catalysed by dCMP deaminase: YC6258_05104.
  dCMP => Deoxycytidine. dCMP + H2O <=> Deoxycytidine + Orthophosphate (R01664, EC 3.1.3.5, 3.1.3.89). Catalysed by 5'-nucleotidase: YC6258_01115; 5'-deoxynucleotidase: YC6258_02623; 5'-nucleotidase / UDP-sugar diphosphatase: YC6258_05687.
  dCMP <=> dCDP. ATP + dCMP <=> ADP + dCDP (R01665, EC 2.7.4.25). Catalysed by CMP/dCMP kinase: YC6258_04414.
  2'-Deoxy-5-hydroxymethylcytidine-5'-diphosphate => 2'-Deoxy-5-hydroxymethylcytidine-5'-triphosphate. 2'-Deoxy-5-hydroxymethylcytidine-5'-diphosphate + ATP <=> 2'-Deoxy-5-hydroxymethylcytidine-5'-triphosphate + ADP (R00139, EC 2.7.4.6). Catalysed by nucleoside-diphosphate kinase: YC6258_02449.
  Deoxycytidine => Deoxyuridine. Deoxycytidine + H2O <=> Deoxyuridine + Ammonia (R02485, EC 3.5.4.5). Catalysed by cytidine deaminase: YC6258_01005.
  Cytidine => CMP. GTP + Cytidine <=> GDP + CMP (R00517, EC 2.7.1.48). Catalysed by uridine kinase: YC6258_01812.
  Cytidine => CMP. dATP + Cytidine <=> dADP + CMP (R01548). Catalysed by uridine kinase: YC6258_01812.
  Cytidine => Uridine. Cytidine + H2O <=> Uridine + Ammonia (R01878, EC 3.5.4.5). Catalysed by cytidine deaminase: YC6258_01005.
  Cytidine => CMP. dGTP + Cytidine <=> dGDP + CMP (R02091). Catalysed by uridine kinase: YC6258_01812.
  Cytidine => CMP. dCTP + Cytidine <=> dCDP + CMP (R02371). Catalysed by uridine kinase: YC6258_01812.
  Cytidine => CMP. dUTP + Cytidine <=> dUDP + CMP (R02372). Catalysed by uridine kinase: YC6258_01812.
  CTP => dCTP. CTP + Formate <=> dCTP + CO2 + H2O (R11636, EC 1.1.98.6). Catalysed by ribonucleoside-triphosphate reductase (formate): YC6258_03994.
  5-Methylcytosine => Thymine. 5-Methylcytosine + H2O <=> Thymine + Ammonia (R01411, EC 3.5.4.1). Catalysed by cytosine/creatinine deaminase: YC6258_03092.
  2',3'-Cyclic UMP => 3'-UMP. 2',3'-Cyclic UMP + H2O <=> 3'-UMP (R03538, EC 3.1.4.16). Catalysed by 2',3'-cyclic-nucleotide 2'-phosphodiesterase / 3'-nucleotidase: YC6258_01713.
  3'-UMP => Uridine. 3'-UMP + H2O <=> Uridine + Orthophosphate (R01877, EC 3.1.3.6). Catalysed by 2',3'-cyclic-nucleotide 2'-phosphodiesterase / 3'-nucleotidase: YC6258_01713.
  2',3'-Cyclic CMP => 3'-CMP. 2',3'-Cyclic CMP + H2O <=> 3'-CMP (R03929, EC 3.1.4.16). Catalysed by 2',3'-cyclic-nucleotide 2'-phosphodiesterase / 3'-nucleotidase: YC6258_01713.
  3'-CMP => Cytidine. 3'-CMP + H2O <=> Cytidine + Orthophosphate (R02370, EC 3.1.3.6). Catalysed by 2',3'-cyclic-nucleotide 2'-phosphodiesterase / 3'-nucleotidase: YC6258_01713.

Modules complete in this genome
  Pyrimidine degradation, uracil => beta-alanine, thymine => 3-aminoisobutanoate (M00046)
  De novo pyrimidine biosynthesis, glutamine (+ PRPP) => UMP (M00051)
  Pyrimidine ribonucleotide biosynthesis, UMP => UDP/UTP,CDP/CTP (M00052)
  Deoxyribonucleotide biosynthesis, ADP/GDP/CDP/UDP => dATP/dGTP/dCTP/dUTP (M00053)
  Pyrimidine deoxyribonucleotide biosynthesis, UDP => dTTP (M00938)
